Organism: Acer truncatum
Source: MapMan bin assignment (PLAZA 5.0)

Component RPC82 (1):
Atru.chr1.442

Component RPC34 (4):
Atru.chr1.3022 Atru.chr1.3024 Atru.chr1.3033 Atru.chr1.3040

MapMan bin: RNA biosynthesis > RNA polymerase III-dependent transcription > TFIIIe transcription factor complex
Identifier: 15.4.5
Parent bin: RNA biosynthesis > RNA polymerase III-dependent transcription
Child terms with annotated genes: RNA biosynthesis > RNA polymerase III-dependent transcription > TFIIIe transcription factor complex > component RPC82 (1); RNA biosynthesis > RNA polymerase III-dependent transcription > TFIIIe transcription factor complex > component RPC34 (4)
